HSFA7/ HSFA6B-regulatory network-induced by drought and ABA.

Organism: Oryza glaberrima
Source: Plant Reactome R-OGL-9623703

Inferred computationally, by protein orthology, from the curated rice pathway; names of forms and residue numbers follow that pathway's proteins.

Part of: Response to Drought
Contains the pathways:
- Abscisic acid (ABA) mediated signaling

Participating genes (sub-pathways included) (10): LOC127754255, LOC127761051, LOC127764755, LOC127765089, LOC127768280, LOC127771190, LOC127773995, LOC127784098, ORGLA03G0322600, ORGLA12G0148100